MapMan bin: Cell cycle organisation > mitosis and meiosis > chromosome segregation > kinetochore proteins > NDC80 outer kinetochore complex
Species: Tarenaya hassleriana
Database: MapMan bin assignment (PLAZA 5.0)
Identifier: 13.3.2.3.2
Parent bin: Cell cycle organisation > mitosis and meiosis > chromosome segregation > kinetochore proteins
Child terms with annotated genes: Cell cycle organisation > mitosis and meiosis > chromosome segregation > kinetochore proteins > NDC80 outer kinetochore complex > component NDC80 (1); Cell cycle organisation > mitosis and meiosis > chromosome segregation > kinetochore proteins > NDC80 outer kinetochore complex > component NUF2 (1); Cell cycle organisation > mitosis and meiosis > chromosome segregation > kinetochore proteins > NDC80 outer kinetochore complex > component SPC25 (2); Cell cycle organisation > mitosis and meiosis > chromosome segregation > kinetochore proteins > NDC80 outer kinetochore complex > component MUN/SPC24 (2)

Cell cycle organisation > mitosis and meiosis > chromosome segregation > kinetochore proteins > NDC80 outer kinetochore complex > component NDC80 (1):
THA.LOC104824162

Cell cycle organisation > mitosis and meiosis > chromosome segregation > kinetochore proteins > NDC80 outer kinetochore complex > component NUF2 (1):
THA.LOC104809617

Cell cycle organisation > mitosis and meiosis > chromosome segregation > kinetochore proteins > NDC80 outer kinetochore complex > component SPC25 (2):
THA.LOC104798968 THA.LOC104818211

Cell cycle organisation > mitosis and meiosis > chromosome segregation > kinetochore proteins > NDC80 outer kinetochore complex > component MUN/SPC24 (2):
- THA.LOC104816187
- THA.LOC104827057
